EMBL GEMs Desulfovibrio cuneatus DSM 11391: Transport, Outer Membrane Porin
Organism: Desulfovibrio cuneatus DSM 11391
68 reactions and 2 genes.
The model file names no subsystems; reactions are grouped by the subsystem or pathway that their identifiers have in BiGG, VMH, KEGG or MetaCyc, so a group may be only a fragment of its pathway.

reaction | equation | compartment | EC | gene rule | PMID
23DAPPAtex: 2,3-diaminopropionate transport via diffusion | 2,3-diaminopropionate [extracellular space] <=> 2,3-diaminopropionate [periplasm] | several | - | - | -
3PEPTtex: LalaDgluMdap (tripeptide) transport via diffusion (extracellular to periplasm) | L-alanine-D-glutamate-meso-2,6-diaminoheptanedioate [extracellular space] <=> L-alanine-D-glutamate-meso-2,6-diaminoheptanedioate [periplasm] | several | - | - | -
4PEPTtex: LalaDgluMdapDala (pentapeptide) transport via diffusion (extracellular to periplasm) | L-alanine-D-glutamate-meso-2,6-diaminoheptanedioate-D-alanine [extracellular space] <=> L-alanine-D-glutamate-meso-2,6-diaminoheptanedioate-D-alanine [periplasm] | several | - | - | -
ACtex: Acetate transport via diffusion (extracellular to periplasm) | Acetate [extracellular space] <=> Acetate [periplasm] | several | - | WP_027187088.1 or WP_084516215.1 | -
ALAtex: L-alanine transport via diffusion (extracellular to periplasm) | L-Alanine [extracellular space] <=> L-Alanine [periplasm] | several | - | - | -
ANHGMtex: GlcNAc-anhMurNAc transport via diffusion (extracellular to periplasm) | N-Acetyl-D-glucosamine(anhydrous)N-Acetylmuramic acid [extracellular space] <=> N-Acetyl-D-glucosamine(anhydrous)N-Acetylmuramic acid [periplasm] | several | - | - | -
ASO3tex: Arsenite transport via diffusion (extracellular to periplasm) | Arsenite [extracellular space] <=> Arsenite [periplasm] | several | - | - | -
ASPtex: L-aspartate transport via diffusion (extracellular to periplasm) | L-Aspartate [extracellular space] <=> L-Aspartate [periplasm] | several | - | - | -
BUTtex: Butyrate transport via diffusion (extracellular to periplasm) | Butyrate (n-C4:0) [extracellular space] <=> Butyrate (n-C4:0) [periplasm] | several | - | WP_027187088.1 or WP_084516215.1 | -
CA2tex: Calcium (Ca+2) transport via diffusion (extracellular to periplasm) | Calcium [extracellular space] <=> Calcium [periplasm] | several | 3.6.3.8 | WP_027187088.1 or WP_084516215.1 | -
CD2tex: Cadmium (Cd+2) transport via diffusion (extracellular to periplasm) | Cadmium [extracellular space] <=> Cadmium [periplasm] | several | - | WP_027187088.1 or WP_084516215.1 | -
CGLYtex: L-Cysteinylglycine transport via diffusion (extracellular to periplasm) | Cys-Gly [extracellular space] <=> Cys-Gly [periplasm] | several | - | - | -
CLtex: Chloride (Cl-1) transport via diffusion (extracellular to periplasm) | Chloride [extracellular space] <=> Chloride [periplasm] | several | - | WP_027187088.1 or WP_084516215.1 | -
CO2tex: CO2 transport via diffusion (extracellular to periplasm) | CO2 [extracellular space] <=> CO2 [periplasm] | several | - | WP_027187088.1 or WP_084516215.1 | -
COBALT2tex: Cobalt (Co+2) transport via diffusion (extracellular to periplasm) | Co2+ [extracellular space] <=> Co2+ [periplasm] | several | - | WP_027187088.1 or WP_084516215.1 | -
CU2tex: Copper (Cu+2) transport via diffusion (extracellular to periplasm) | Cu2+ [extracellular space] <=> Cu2+ [periplasm] | several | - | WP_027187088.1 or WP_084516215.1 | -
DCAtex: Decanoate transport via diffusion (extracellular to periplasm) | Decanoate (n-C10:0) [extracellular space] <=> Decanoate (n-C10:0) [periplasm] | several | - | - | -
DDGLCNtex: 2-dehydro-3-deoxy-D-gluconate transport via diffusion (extracellular to periplasm) | 2-Dehydro-3-deoxy-D-gluconate [extracellular space] <=> 2-Dehydro-3-deoxy-D-gluconate [periplasm] | several | - | - | -
D_LACtex: D-lactate transport via diffusion (extracellular to periplasm) | D-Lactate [extracellular space] <=> D-Lactate [periplasm] | several | - | - | -
DSERtex: D-serine transport via diffusion (extracellular to periplasm) | D-Serine [extracellular space] <=> D-Serine [periplasm] | several | - | - | -
ETOHtex: Ethanol transport via diffusion (extracellular to periplasm) | Ethanol [extracellular space] <=> Ethanol [periplasm] | several | - | WP_027187088.1 or WP_084516215.1 | -
FALDtex: Formaldehyde transport via diffusion (extracellular to periplasm) | Formaldehyde [extracellular space] <=> Formaldehyde [periplasm] | several | - | - | -
FE2tex: Iron (II) transport via diffusion (extracellular to periplasm) | Fe2+ [extracellular space] <=> Fe2+ [periplasm] | several | - | WP_027187088.1 or WP_084516215.1 | -
FORtex: Formate transport via diffusion (extracellular to periplasm) | Formate [extracellular space] <=> Formate [periplasm] | several | - | WP_027187088.1 or WP_084516215.1 | -
G3PEtex: Glycero-3-phosphoethanolamine transport via diffusion (extracellular to periplasm) | Sn-Glycero-3-phosphoethanolamine [extracellular space] <=> Sn-Glycero-3-phosphoethanolamine [periplasm] | several | - | - | -
GLCNtex: D-gluconate transport via diffusion (extracellular to periplasm) | D-Gluconate [extracellular space] <=> D-Gluconate [periplasm] | several | - | - | -
GLCURtex: D-glucuronat transport via diffusion (extracellular to periplasm) | D-Glucuronate [extracellular space] <=> D-Glucuronate [periplasm] | several | - | WP_027187088.1 or WP_084516215.1 | -
GLYC3Ptex: Glycerol-3-phosphate transport via diffusion (extracellular to periplasm) | Glycerol 3-phosphate [extracellular space] <=> Glycerol 3-phosphate [periplasm] | several | - | - | -
GLYCLTtex: Glycolate transport via diffusion (extracellular to periplasm) | Glycolate [extracellular space] <=> Glycolate [periplasm] | several | - | - | -
GLYCtex: Glycerol transport via diffusion (extracellular to periplasm) | Glycerol [extracellular space] <=> Glycerol [periplasm] | several | - | WP_027187088.1 or WP_084516215.1 | -
H2Otex: H2O transport via diffusion (extracellular to periplasm) | H2O [extracellular space] <=> H2O [periplasm] | several | - | WP_027187088.1 or WP_084516215.1 (can also be spontaneous) | -
H2Stex: H2s transport via diffusion (extracellular to periplasm) | Hydrogen sulfide [extracellular space] <=> Hydrogen sulfide [periplasm] | several | - | - | -
H2tex: Hydrogen transport via diffusion (extracellular to periplasm) | H2 [extracellular space] <=> H2 [periplasm] | several | - | WP_027187088.1 or WP_084516215.1 | -
HCINNMtex: 3-hydroxycinnamic acid transport via diffusion (extracellular to periplasm) | 3-hydroxycinnamic acid [extracellular space] <=> 3-hydroxycinnamic acid [periplasm] | several | - | - | -
Htex: Proton transport via diffusion (extracellular to periplasm) | H+ [extracellular space] <=> H+ [periplasm] | several | - | WP_027187088.1 or WP_084516215.1 | -
HYXNtex: Hypoxanthine transport via diffusion (extracellular to periplasm) | Hypoxanthine [extracellular space] <=> Hypoxanthine [periplasm] | several | - | WP_027187088.1 or WP_084516215.1 | -
ILEtex: L-isoleucine transport via diffusion (extracellular to periplasm) | L-Isoleucine [extracellular space] <=> L-Isoleucine [periplasm] | several | - | WP_027187088.1 or WP_084516215.1 | -
Ktex: Potassium transport via diffusion (extracellular to periplasm) | Potassium [extracellular space] <=> Potassium [periplasm] | several | - | WP_027187088.1 or WP_084516215.1 | -
LEUtex: L-leucine transport via diffusion (extracellular to periplasm) | L-Leucine [extracellular space] <=> L-Leucine [periplasm] | several | - | WP_027187088.1 or WP_084516215.1 | -
L_LACtex: L-lactate transport via diffusion (extracellular to periplasm) | L-Lactate [extracellular space] <=> L-Lactate [periplasm] | several | - | - | -
LYStex: L-lysine transport via diffusion (extracellular to periplasm) | L-Lysine [extracellular space] <=> L-Lysine [periplasm] | several | - | WP_027187088.1 or WP_084516215.1 | -
MALDtex: D-Malate transport via diffusion (extracellular to periplasm) | D-Malate [extracellular space] <=> D-Malate [periplasm] | several | - | - | -
MEOHtex: Methanol transport via diffusion (extracellular to periplasm) | Methanol [extracellular space] <=> Methanol [periplasm] | several | - | WP_027187088.1 or WP_084516215.1 | -
MG2tex: Magnesium (Mg+2) transport via diffusion (extracellular to periplasm) | Magnesium [extracellular space] <=> Magnesium [periplasm] | several | - | WP_027187088.1 or WP_084516215.1 | -
MNtex: Manganese (Mn+2) transport via diffusion (extracellular to periplasm) | Mn2+ [extracellular space] <=> Mn2+ [periplasm] | several | - | WP_027187088.1 or WP_084516215.1 | -
MOBDtex: Molybdate transport via diffusion (extracellular to periplasm) | Molybdate [extracellular space] <=> Molybdate [periplasm] | several | - | WP_027187088.1 or WP_084516215.1 | -
NAtex: Sodium transport via diffusion (extracellular to periplasm) | Sodium [extracellular space] <=> Sodium [periplasm] | several | - | WP_027187088.1 or WP_084516215.1 | -
NH4tex: Ammonia transport via diffusion (extracellular to periplasm) | Ammonium [extracellular space] <=> Ammonium [periplasm] | several | - | WP_027187088.1 or WP_084516215.1 (can also be spontaneous) | -
NO2tex: Nitrite transport via diffusion (extracellular to periplasm) | Nitrite [extracellular space] <=> Nitrite [periplasm] | several | - | WP_027187088.1 or WP_084516215.1 | -
NO3tex: Nitrate transport via diffusion (extracellular to periplasm) | Nitrate [extracellular space] <=> Nitrate [periplasm] | several | - | WP_027187088.1 or WP_084516215.1 | -
O2tex: Oxygen transport via diffusion (extracellular to periplasm) | O2 [extracellular space] <=> O2 [periplasm] | several | - | - | -
OAAtex: Oxaloacetate transport via diffusion extracellular to periplasm | Oxaloacetate [extracellular space] <=> Oxaloacetate [periplasm] | several | 5.3.2.2 | - | -
OCTAtex: Octanoate transport via diffusion (extracellular to periplasm) | Octanoate (n-C8:0) [extracellular space] <=> Octanoate (n-C8:0) [periplasm] | several | - | - | -
OROTtex: Orotate transport via diffusion (extracellular to periplasm) | Orotate [extracellular space] <=> Orotate [periplasm] | several | - | - | -
PItex: Phosphate transport via diffusion (extracellular to periplasm) | Phosphate [extracellular space] <=> Phosphate [periplasm] | several | - | WP_027187088.1 or WP_084516215.1 | -
PPAtex: Propionate transport via diffusion | Propionate (n-C3:0) [extracellular space] <=> Propionate (n-C3:0) [periplasm] | several | - | WP_027187088.1 or WP_084516215.1 | -
PROGLYtex: L-Prolinylglycine transport via diffusion (extracellular to periplasm) | L-Prolinylglycine [extracellular space] <=> L-Prolinylglycine [periplasm] | several | - | - | -
PROtex: L-proline transport via diffusion (extracellular to periplasm) | L-Proline [extracellular space] <=> L-Proline [periplasm] | several | - | - | -
PYRtex: Pyruvate transport via diffusion (extracellular to periplasm) | Pyruvate [extracellular space] <=> Pyruvate [periplasm] | several | - | WP_027187088.1 or WP_084516215.1 | -
SERtex: L-serine transport via diffusion (extracellular to periplasm) | L-Serine [extracellular space] <=> L-Serine [periplasm] | several | - | - | -
SKMtex: Shikimate transport via diffusion (extracellular to periplasm) | Shikimate [extracellular space] <=> Shikimate [periplasm] | several | - | - | -
SO3tex: Sulfite transport via diffusion (extracellular to periplasm) | Sulfite [extracellular space] <=> Sulfite [periplasm] | several | - | WP_027187088.1 or WP_084516215.1 | -
SO4tex: Sulfate transport via diffusion (extracellular to periplasm) | Sulfate [extracellular space] <=> Sulfate [periplasm] | several | - | WP_027187088.1 or WP_084516215.1 | -
SUCCtex: Succinate transport via diffusion (extracellular to periplasm) | Succinate [extracellular space] <=> Succinate [periplasm] | several | - | - | -
TAURtex: Taurine transport via diffusion (extracellular to periplasm) | Taurine [extracellular space] <=> Taurine [periplasm] | several | - | WP_027187088.1 or WP_084516215.1 | -
TSULtex: Thiosulfate transport via diffusion (extracellular to periplasm) | Thiosulfate [extracellular space] <=> Thiosulfate [periplasm] | several | - | WP_027187088.1 or WP_084516215.1 | -
VALtex: L-valine transport via diffusion (extracellular to periplasm) | L-Valine [extracellular space] <=> L-Valine [periplasm] | several | - | WP_027187088.1 or WP_084516215.1 | -
Zn2tex: Zinc (Zn+2) transport via diffusion (extracellular to periplasm) | Zinc [extracellular space] <=> Zinc [periplasm] | several | - | WP_027187088.1 or WP_084516215.1 | -